Organism: Sphingopyxis panaciterrulae. Proteins placed by automatic annotation (unreviewed entries).

Sub-pathway: L-glutamate from L-proline
Step 2 of 2: L-glutamate gamma-semialdehyde dehydrogenase (EC 1.2.1.88); proline dehydrogenase (EC 1.5.5.2). Genes: FHR21_003904 (A0A7W9B977)
  L-glutamate 5-semialdehyde + NAD(+) + H2O = L-glutamate + NADH + 2 H(+) [RHEA:30235]
  L-proline + a quinone = (S)-1-pyrroline-5-carboxylate + a quinol + H(+) [RHEA:23784]

Pathway: L-proline degradation into L-glutamate (amino-acid degradation) in Sphingopyxis panaciterrulae.
